# Biosynthesis of unsaturated fatty acids - Sediminicola sp. YIK13
KEGG pathway syi01040
Organism: Sediminicola sp. YIK13 (Prokaryotes > Bacteria > Bacteroidota > Sediminicola)
Derived from the reference map by orthology, which does not show that the pathway is active here.
Class: Metabolism > Lipid metabolism

Reactions:
Palmitoyl-CoA => Hexadecanoic acid. Palmitoyl-CoA + H2O <=> CoA + Hexadecanoic acid (R01274, EC 3.1.2.2, 3.1.2.20, 3.1.2.-). Catalysed by acyl-CoA thioesterase I: SB49_08505; acyl-CoA thioesterase II: SB49_04110.
Octadecanoyl-[acyl-carrier protein] => Oleoyl-[acyl-carrier protein]. Octadecanoyl-[acyl-carrier protein] + 2 Reduced ferredoxin + Oxygen + 2 H+ <=> Oleoyl-[acyl-carrier protein] + 2 Oxidized ferredoxin + 2 H2O (R03370, EC 1.14.19.2). Catalysed by acyl-[acyl-carrier protein] desaturase: SB49_13005.
Stearoyl-CoA => Oleoyl-CoA. Stearoyl-CoA + 2 Ferrocytochrome b5 + Oxygen + 2 H+ <=> Oleoyl-CoA + 2 Ferricytochrome b5 + 2 H2O (R02222, EC 1.14.19.1). Catalysed by stearoyl-CoA desaturase (Delta-9 desaturase): SB49_03810.
Palmitoyl-CoA => Palmitoleoyl-CoA. Palmitoyl-CoA + 2 Ferrocytochrome b5 + Oxygen + 2 H+ <=> Palmitoleoyl-CoA + 2 Ferricytochrome b5 + 2 H2O (R12173, EC 1.14.19.1). Catalysed by stearoyl-CoA desaturase (Delta-9 desaturase): SB49_03810.
